Organism: Methanocella arvoryzae MRE50, genome GCF_000063445.1 (Euryarchaeota); 4 of 8 orthologous groups of one pathway present.

- CdsA, CDP-diglyceride synthetase (COG0575; EC 2.7.7.41): RCI_RS11245 (WP_081477334.1, 185 aa)
  a 1,2-diacyl-sn-glycero-3-phosphate + CTP + H(+) = a CDP-1,2-diacyl-sn-glycerol + diphosphate
- Cls, Phosphatidylserine/phosphatidylglycerophosphate/cardiolipin synthase (COG1502; EC 2.7.8.8): RCI_RS03425 (WP_012034993.1, 1055 aa)
  a CDP-1,2-diacyl-sn-glycerol + L-serine = a 1,2-diacyl-sn-glycero-3-phospho-L-serine + CMP + H(+)
- PgsA, Phosphatidylglycerophosphate synthase (COG0558; EC 2.7.8.5): RCI_RS03685 (WP_012035044.1, 215 aa), RCI_RS04370 (WP_012035187.1, 208 aa), RCI_RS05920 (WP_269446495.1, 183 aa)
  a CDP-1,2-diacyl-sn-glycerol + sn-glycerol 3-phosphate = a 1,2-diacyl-sn-glycero-3-phospho-(1'-sn-glycero-3'-phosphate) + CMP + H(+)
- PgpB, Membrane-associated phospholipid phosphatase (COG0671; EC 3.1.3.27): RCI_RS02300 (WP_012034767.1, 247 aa)
  a 1,2-diacyl-sn-glycero-3-phospho-(1'-sn-glycero-3'-phosphate) + H2O = a 1,2-diacyl-sn-glycero-3-phospho-(1'-sn-glycerol) + phosphate
Not found in this genome: PlsB (COG2937), PlsC (COG0204), Psd (COG0688), PgpA (COG1267)

Pathway or system: Phospholipid biosynthesis.
